A KEGG organism pathway
Organism: Marinobacter similis (Prokaryotes > Bacteria > other Gammaproteobacteria > Marinobacter)
The steps and any description are KEGG's general ones. This genome's genes are matched to them by orthology.

[Reactions]
- 1D-myo-Inositol 3-phosphate => myo-Inositol. 1D-myo-Inositol 3-phosphate + H2O <=> myo-Inositol + Orthophosphate (R01187, EC 3.1.3.25). Catalysed by myo-inositol-1(or 4)-monophosphatase: AU14_08510, AU14_03145.
- Inositol 1-phosphate => myo-Inositol. Inositol 1-phosphate + H2O <=> myo-Inositol + Orthophosphate (R01185, EC 3.1.3.25). Catalysed by myo-inositol-1(or 4)-monophosphatase: AU14_08510, AU14_03145.
- myo-Inositol 4-phosphate => myo-Inositol. myo-Inositol 4-phosphate + H2O <=> myo-Inositol + Orthophosphate (R01186, EC 3.1.3.25). Catalysed by myo-inositol-1(or 4)-monophosphatase: AU14_08510, AU14_03145.

Name of this pathway: Inositol phosphate metabolism - Marinobacter similis
KEGG pathway msx00562
Class: Metabolism > Carbohydrate metabolism
